Organism: Erythrocercus mccallii. Proteins placed by automatic annotation (unreviewed entries).

Member: deoxyhypusine monooxygenase (EC 1.14.99.29). Genes: Dohh (ERYMCC_R11513, A0A7K5Q4P8)
  [eIF5A protein]-deoxyhypusine + AH2 + O2 = [eIF5A protein]-hypusine + A + H2O [RHEA:14101]

Pathway: eIF5A hypusination (protein modification) in Erythrocercus mccallii.
